# Igfbp7
Organism: Mus musculus (translated from human by orthology)
Identifier: E9Q5D9

Regulation collected from pathway and interaction resources:
Ar (Androgen receptor) regulates transcription of Igfbp7 [HTRIdb; PMID 20610535]
Binding partners, no direction known: Ccl21a [HPRD, SPIKE; PMID 12847218, 16713569]; Ccl21b [HPRD, SPIKE; PMID 12847218, 16713569]; Chmp3 [HPRD, Lit-BM-17; PMID 11549700]; Igf1 [BioGRID, HINT, HPRD; PMID 14521955, 8939990]